A KEGG organism pathway
Organism: Vibrio pelagius (Prokaryotes > Bacteria > other Gammaproteobacteria > Vibrio)
Derived from the reference map by orthology, which does not show that the pathway is active here.

Reactions:
Daidzin => Daidzein. Daidzin + H2O <=> Daidzein + beta-D-Glucose (R13051, EC 3.2.1.21). Catalysed by beta-glucosidase: LZI70_00800.
Genistin => Genistein. Genistin + H2O <=> Genistein + beta-D-Glucose (R13052, EC 3.2.1.21). Catalysed by beta-glucosidase: LZI70_00800.
Isoquercitrin => Quercetin. Isoquercitrin + H2O <=> Quercetin + beta-D-Glucose (R13065, EC 3.2.1.21). Catalysed by beta-glucosidase: LZI70_00800.
Naringenin 7-O-beta-D-glucoside => Naringenin. Naringenin 7-O-beta-D-glucoside + H2O <=> Naringenin + beta-D-Glucose (R13081, EC 3.2.1.21). Catalysed by beta-glucosidase: LZI70_00800.

Name of this pathway: Degradation of flavonoids - Vibrio pelagius
KEGG pathway vpg00946
Class: Metabolism > Biosynthesis of other secondary metabolites

Flavonoids are polyphenolic compounds with the C6-C3-C6 skeleton structure. Natural flavonoids, including their O-glycoside and C-glycoside forms, are synthesized as plant secondary metabolites and thus ubiquitously found in foods of plant origin. Because of the potential health benefits of dietary flavonoids, there has been much interest in characterizing the involvement of gut microbiome and identifying key metabolites and their interactions. For example, equol metabolized from soy products is known to have estrogenic activity.
